Organism: Kocuria varians. Proteins placed by automatic annotation (unreviewed entries).

Other members. Genes: efp (KVA01_07100, A0A4Y4D041), efp (CIB50_0001790, A0A7D7KZJ5)

Pathway: polypeptide chain elongation (protein biosynthesis) in Kocuria varians.
